RNA processing > RNA modification > mRNA methylation > adenosine N6-methylation > adenosine N6-methyltransferase complex > regulatory component VIR
Eucalyptus grandis, MapMan bin assignment (PLAZA 5.0)

Identifier: 16.5.8.1.1.4
Parent bin: RNA processing > RNA modification > mRNA methylation > adenosine N6-methylation > adenosine N6-methyltransferase complex

Genes assigned to this bin (1):
- LOC104446931 (protein virilizer homolog)
